Regulon: Lus10040181.g targets
Species: Linum usitatissimum
Database: PlantRegMap
Method: promoter motif matches that lie in conserved elements or pass the FunTFBS conservation filter

Targets with a functional binding site (FunTFBS) (12):
Lus10012138.g, Lus10016938.g, Lus10013642.g, Lus10013404.g, Lus10005394.g, Lus10029727.g, Lus10034604.g, Lus10023070.g, Lus10012044.g, Lus10041209.g, Lus10015839.g, Lus10026006.g
